MapMan bin: hormone metabolism > brassinosteroid > signal transduction
Species: Eucalyptus grandis
Database: MapMan bin assignment (MapMan 3, Phytozome 201)
Identifier: 17.3.2
Parent bin: hormone metabolism > brassinosteroid
Child terms with annotated genes: hormone metabolism > brassinosteroid > signal transduction > BZR (2); hormone metabolism > brassinosteroid > signal transduction > other (2)

hormone metabolism > brassinosteroid > signal transduction > BZR (2):
XM_030624724.1 XM_030634588.1

hormone metabolism > brassinosteroid > signal transduction > other (2):
- LOC104449700 (eukaryotic translation initiation factor 3 subunit I)
- LOC104453476 (protein EXORDIUM-like 5)
